MapMan bin: Lipid metabolism > glycerolipid biosynthesis > triacylglycerol > acyl-CoA:diacylglycerol acyltransferase activities > acyl-CoA:diacylglycerol acyltransferase (DGAT2)
Species: Lactuca sativa
Database: MapMan bin assignment (PLAZA 5.0)
Identifier: 5.2.3.1.2
Parent bin: Lipid metabolism > glycerolipid biosynthesis > triacylglycerol > acyl-CoA:diacylglycerol acyltransferase activities

Genes assigned to this bin (3):
- Lsat_1_v5_gn_2_72940
- Lsat_1_v5_gn_8_113821
- Lsat_1_v5_gn_8_113880
